# Phaeobacter piscinae P42

Carbohydrate-active enzymes of this genome, by CAZy family (locus or protein name [GenBank protein]).
Taxonomy ID: 1580596
Lineage: cellular organisms; Bacteria; Pseudomonadati; Pseudomonadota; Alphaproteobacteria; Rhodobacterales; Roseobacteraceae; Phaeobacter
Glycoside Hydrolases (GH) in 28 proteins; GlycosylTransferases (GT) in 54 proteins; Carbohydrate Esterases (CE) in 4 proteins; Carbohydrate-Binding Modules (CBM) in 4 proteins

GH1 (1): PhaeoP42_00701 (BglA) [AUQ85387.1]
GH3 (1): PhaeoP42_01030 [AUQ85705.1]
GH13 (1): PhaeoP42_00706 (AglA) [AUQ85392.1]
GH16 (1): PhaeoP42_03483 [AUQ88081.1]
GH23 (8): PhaeoP42_03879 [AUQ88475.1]; PhaeoP42_04012 [AUQ88607.1]; PhaeoP42_04007 [AUQ88602.1]; PhaeoP42_03884 [AUQ88480.1]; PhaeoP42_02689 [AUQ87313.1]; PhaeoP42_01340 [AUQ86009.1]; PhaeoP42_01720 [AUQ86382.1]; PhaeoP42_00537 [AUQ85227.1]
GH24 (1): PhaeoP42_01772 (RrrD) [AUQ86434.1]
GH25 (1): PhaeoP42_02790 [AUQ87411.1]
GH36 (1): PhaeoP42_00655 [AUQ85342.1]
GH42 (1): PhaeoP42_00649 (BgaB) [AUQ85336.1]
GH102 (1): PhaeoP42_03350 [AUQ87952.1]
GH103 (5): PhaeoP42_03556 [AUQ88154.1]; PhaeoP42_03544 [AUQ88142.1]; PhaeoP42_01167 [AUQ85840.1]; PhaeoP42_02991 [AUQ87606.1]; PhaeoP42_03474 [AUQ88072.1]
GH108 (1): PhaeoP42_01626 [AUQ86288.1]
GH186 (1): PhaeoP42_01148 (MdoG) [AUQ85821.1]
GH188 (1): PhaeoP42_01224 [AUQ85896.1]
GHnc (3): PhaeoP42_03757 (Virb1) [AUQ88354.1]; PhaeoP42_03399 [AUQ88000.1]; PhaeoP42_03149 [AUQ87755.1]
GT1 (2): PhaeoP42_00354 [AUQ85046.1]; PhaeoP42_00358 [AUQ85050.1]
GT2 (16): PhaeoP42_03965 [AUQ88561.1]; PhaeoP42_03491 [AUQ88089.1]; PhaeoP42_03485 [AUQ88083.1]; PhaeoP42_03486 [AUQ88084.1]; PhaeoP42_03959 [AUQ88555.1]; PhaeoP42_03490 [AUQ88088.1]; PhaeoP42_00151 [AUQ84844.1]; PhaeoP42_00451 [AUQ85141.1]; PhaeoP42_00456 [AUQ85146.1]; PhaeoP42_00585 [AUQ85275.1]; PhaeoP42_00429 [AUQ85119.1]; PhaeoP42_00460 [AUQ85150.1]; PhaeoP42_01576 [AUQ86241.1]; PhaeoP42_02544 [AUQ87176.1]; PhaeoP42_00461 [AUQ85151.1]; PhaeoP42_01147 (MdoH) [AUQ85820.1]
GT4 (6): PhaeoP42_03996 [AUQ88591.1]; PhaeoP42_03966 [AUQ88562.1]; PhaeoP42_00357 (WcaL) [AUQ85049.1]; PhaeoP42_00933 (LpcC) [AUQ85608.1]; PhaeoP42_00356 [AUQ85048.1]; PhaeoP42_00450 [AUQ85140.1]
GT11 (1): PhaeoP42_03124 [AUQ87730.1]
GT14 (2): PhaeoP42_03423 [AUQ88024.1]; PhaeoP42_02746 [AUQ87370.1]
GT19 (1): PhaeoP42_01360 (LpxB) [AUQ86029.1]
GT25 (1): PhaeoP42_03119 [AUQ87725.1]
GT26 (1): PhaeoP42_00459 [AUQ85149.1]
GT28 (1): PhaeoP42_00878 (MurG) [AUQ85553.1]
GT30 (2): PhaeoP42_03168 [AUQ87774.1]; PhaeoP42_00934 (WaaA) [AUQ85609.1]
GT32+GTnc (1): PhaeoP42_02141 [AUQ86787.1]
GT41 (3): PhaeoP42_01655 [AUQ86317.1]; PhaeoP42_02937 [AUQ87553.1]; PhaeoP42_01472 [AUQ86140.1]
GT51 (4): PhaeoP42_03439 [AUQ88038.1]; PhaeoP42_01916 (MrcA) [AUQ86576.1]; PhaeoP42_02733 [AUQ87357.1]; PhaeoP42_00062 [AUQ84757.1]
GT107+GT107 (1): PhaeoP42_00806 (KpsC) [AUQ85487.1]
GT119 (2): PhaeoP42_02417 (MrdB) [AUQ87052.1]; PhaeoP42_00877 (FtsW) [AUQ85552.1]
GTnc (8): PhaeoP42_03492 [AUQ88090.1]; PhaeoP42_03604 [AUQ88201.1]; PhaeoP42_02286 (fragment) [AUQ86931.1]; PhaeoP42_03422 [AUQ88023.1]; PhaeoP42_02142 [AUQ86788.1]; PhaeoP42_03273 [AUQ87875.1]; PhaeoP42_01008 [AUQ85683.1]; PhaeoP42_01096 [AUQ85769.1]
CE4 (1): PhaeoP42_00468 [AUQ85158.1]
CE4+GT2 (1): PhaeoP42_00120 [AUQ84815.1]
CE9 (1): PhaeoP42_02576 (NagA) [AUQ87206.1]
CE11 (1): PhaeoP42_00887 (LpxC) [AUQ85562.1]
CBM50 (3): PhaeoP42_01836 [AUQ86497.1]; PhaeoP42_00009 [AUQ84710.1]; PhaeoP42_00010 [AUQ84711.1]
CBM50+CBM50 (1): PhaeoP42_00990 [AUQ85665.1]